A KEGG organism pathway
Organism: Anaerotruncus colihominis (Prokaryotes > Bacteria > Clostridia > Anaerotruncus)
Projected from a reference pathway through KEGG orthologs, so not all of it need apply to this organism.

Reaction sequence 1
Step 1: L-Glutamate => N-Acetyl-L-glutamate. Acetyl-CoA + L-Glutamate <=> CoA + N-Acetyl-L-glutamate (R00259, EC 2.3.1.1). Catalysed by glutamate N-acetyltransferase / amino-acid N-acetyltransferase: argJ (K5I23_07670).
Step 2: N-Acetyl-L-glutamate => N-Acetyl-L-glutamate 5-phosphate. ATP + N-Acetyl-L-glutamate <=> ADP + N-Acetyl-L-glutamate 5-phosphate (R02649, EC 2.7.2.8). Catalysed by acetylglutamate kinase: argB (K5I23_07675).
Step 3: N-Acetyl-L-glutamate 5-phosphate => N-Acetyl-L-glutamate 5-semialdehyde. N-Acetyl-L-glutamate 5-semialdehyde + Orthophosphate + NADP+ <=> N-Acetyl-L-glutamate 5-phosphate + NADPH + H+ (R03443, EC 1.2.1.38). Catalysed by N-acetyl-gamma-glutamyl-phosphate reductase: argC (K5I23_07665).
Step 4: N-Acetyl-L-glutamate 5-semialdehyde => N-Acetylornithine. N-Acetylornithine + 2-Oxoglutarate <=> N-Acetyl-L-glutamate 5-semialdehyde + L-Glutamate (R02283, EC 2.6.1.11). Catalysed by acetylornithine/N-succinyldiaminopimelate aminotransferase: K5I23_07680.
Step 5: N-Acetylornithine => L-Ornithine. N-Acetylornithine + H2O <=> Acetate + L-Ornithine (R00669, EC 3.5.1.16). Catalysed by acetylornithine deacetylase: K5I23_09905. Alternatively: N-Acetylornithine + L-Glutamate <=> L-Ornithine + N-Acetyl-L-glutamate (R02282, EC 2.3.1.35). Catalysed by glutamate N-acetyltransferase / amino-acid N-acetyltransferase: argJ.

Reaction sequence 2
Step 1: Carbamoyl phosphate + L-Ornithine => L-Citrulline. Carbamoyl phosphate + L-Ornithine <=> Orthophosphate + L-Citrulline (R01398, EC 2.1.3.3). Catalysed by ornithine carbamoyltransferase: argF (K5I23_07685).
Step 2: L-Citrulline + L-Aspartate => N-(L-Arginino)succinate. ATP + L-Citrulline + L-Aspartate <=> AMP + Diphosphate + N-(L-Arginino)succinate (R01954, EC 6.3.4.5). Catalysed by argininosuccinate synthase: K5I23_07655.
Step 3: N-(L-Arginino)succinate => L-Arginine + Fumarate. N-(L-Arginino)succinate <=> Fumarate + L-Arginine (R01086, EC 4.3.2.1). Catalysed by argininosuccinate lyase: argH (K5I23_07660).

Further reactions
* N-Acetyl-L-citrulline => L-Citrulline. N-Acetyl-L-citrulline + H2O <=> Acetate + L-Citrulline (R09107, EC 3.5.1.16). Catalysed by acetylornithine deacetylase: K5I23_09905.
* Ammonia => L-Glutamine. ATP + L-Glutamate + Ammonia <=> ADP + Orthophosphate + L-Glutamine (R00253, EC 6.3.1.2). Catalysed by glutamine synthetase: K5I23_03040, K5I23_03065, K5I23_08040.
* Ammonia <=> Carbamoyl phosphate. ATP + Ammonia + HCO3- <=> ADP + Carbamoyl phosphate + H2O (R00150, EC 2.7.2.2). Catalysed by carbamate kinase: arcC (K5I23_02875).
* L-Glutamate <=> Ammonia. L-Glutamate + NADP+ + H2O <=> 2-Oxoglutarate + Ammonia + NADPH + H+ (R00248, EC 1.4.1.4). Catalysed by glutamate dehydrogenase (NADP+): gdhA (K5I23_00730).

The pathway described above: Arginine biosynthesis - Anaerotruncus colihominis
KEGG pathway acol00220
Class: Metabolism > Amino acid metabolism

Modules complete in this genome
* Ornithine biosynthesis, glutamate => ornithine (M00028)
* Arginine biosynthesis, ornithine => arginine (M00844)
